Pathway: Carbon fixation pathways in prokaryotes - Herbiconiux salviae
KEGG pathway hea00720
Organism: Herbiconiux salviae (Prokaryotes > Bacteria > Actinomycetota > Herbiconiux)
Derived from the reference map by orthology, which does not show that the pathway is active here.
Class: Metabolism > Energy metabolism

Phosphate acetyltransferase-acetate kinase pathway, acetyl-CoA => acetate (module M00579, complete in this genome)
1. Acetyl-CoA <=> Acetyl phosphate. Acetyl-CoA + Orthophosphate <=> CoA + Acetyl phosphate (R00230, EC 2.3.1.8). Catalysed by phosphate acetyltransferase: pta (HL652_13990).
2. Acetyl phosphate <=> Acetate. ATP + Acetate <=> ADP + Acetyl phosphate (R00315, EC 2.7.2.1). Catalysed by acetate kinase: HL652_13985.

Reductive citrate cycle (Arnon-Buchanan cycle) (module M00173, partly present)
1. Acetyl-CoA => Pyruvate. Reaction R01196 or R10866. No gene is listed for this step.
2. Pyruvate => Phosphoenolpyruvate. Reaction R00199 or R00206. No gene is listed for this step.
3. Phosphoenolpyruvate => Oxaloacetate. Orthophosphate + Oxaloacetate <=> H2O + Phosphoenolpyruvate + CO2 (R00345, EC 4.1.1.31). Catalysed by phosphoenolpyruvate carboxylase: HL652_05495.
- Alternative to steps 2-3: Pyruvate => Oxaloacetate. ATP + Pyruvate + HCO3- <=> ADP + Orthophosphate + Oxaloacetate (R00344, EC 6.4.1.1). Catalysed by pyruvate carboxylase: HL652_06515.
4. Oxaloacetate => (S)-Malate. Reaction R00342. No gene is listed for this step.
5. (S)-Malate <=> Fumarate. (S)-Malate <=> Fumarate + H2O (R01082, EC 4.2.1.2). Catalysed by fumarate hydratase, class II: HL652_10270.
6. Fumarate <=> Succinate. Quinone + Succinate <=> Hydroquinone + Fumarate (R02164, EC 1.3.5.1). Catalysed by succinate dehydrogenase flavoprotein subunit: HL652_13225, HL652_15935; succinate dehydrogenase iron-sulfur subunit: HL652_13230; succinate dehydrogenase cytochrome b subunit: sdhC (HL652_13215); succinate dehydrogenase membrane anchor subunit: HL652_13220.
7. Succinate => Succinyl-CoA. ATP + Succinate + CoA <=> ADP + Orthophosphate + Succinyl-CoA (R00405, EC 6.2.1.5). Catalysed by succinyl-CoA synthetase alpha subunit: sucD (HL652_01560); succinyl-CoA synthetase beta subunit: sucC (HL652_01555).
8. Succinyl-CoA => 2-Oxoglutarate. Reaction R01197. No gene is listed for this step.
9. 2-Oxoglutarate => Isocitrate. Isocitrate + NADP+ <=> 2-Oxoglutarate + CO2 + NADPH + H+ (R00267, EC 1.1.1.42). Catalysed by isocitrate dehydrogenase: HL652_01615.
10. Isocitrate => cis-Aconitate. Isocitrate <=> cis-Aconitate + H2O (R01900, EC 4.2.1.3). Catalysed by aconitate hydratase A / 2-methylisocitrate dehydratase: acnA (HL652_08405).
11. cis-Aconitate => Citrate. Citrate <=> cis-Aconitate + H2O (R01325, EC 4.2.1.3). Catalysed by aconitate hydratase A / 2-methylisocitrate dehydratase: acnA.
12. Citrate => (3S)-Citryl-CoA. Reaction R01322. No gene is listed for this step.
13. (3S)-Citryl-CoA => Oxaloacetate + Acetyl-CoA. Reaction R00354. No gene is listed for this step.

Further reactions
- Succinate semialdehyde => 4-Hydroxybutanoic acid. 4-Hydroxybutanoic acid + NADP+ <=> Succinate semialdehyde + H+ + NADPH (R09281, EC 1.1.1.-). Catalysed by succinate semialdehyde reductase (NADPH): HL652_02155.
- Acetoacetyl-CoA => Acetyl-CoA. 2 Acetyl-CoA <=> CoA + Acetoacetyl-CoA (R00238, EC 2.3.1.9). Catalysed by acetyl-CoA C-acetyltransferase: HL652_14535, HL652_21215.
- 10-Formyltetrahydrofolate => 5,10-Methenyltetrahydrofolate. 5,10-Methenyltetrahydrofolate + H2O <=> 10-Formyltetrahydrofolate + H+ (R01655, EC 3.5.4.9). Catalysed by methylenetetrahydrofolate dehydrogenase (NADP+) / methenyltetrahydrofolate cyclohydrolase: HL652_01690.
- 5,10-Methenyltetrahydrofolate => 5,10-Methylenetetrahydrofolate. 5,10-Methylenetetrahydrofolate + NADP+ <=> 5,10-Methenyltetrahydrofolate + NADPH (R01220, EC 1.5.1.5). Catalysed by methylenetetrahydrofolate dehydrogenase (NADP+) / methenyltetrahydrofolate cyclohydrolase: HL652_01690.
- Acetate => Acetyl-CoA. ATP + Acetate + CoA <=> AMP + Diphosphate + Acetyl-CoA (R00235, EC 6.2.1.1). Catalysed by acetyl-CoA synthetase: acs (HL652_11635), HL652_17060.

Modules complete in this genome
- Phosphate acetyltransferase-acetate kinase pathway, acetyl-CoA => acetate (M00579)
